RNA degradation - Anopheles darlingi (American malaria mosquito)
KEGG pathway adar03018
Organism: Anopheles darlingi (American malaria mosquito) (Eukaryotes > Animals > Insects > Diptera)
Derived from the reference map by orthology, which does not show that the pathway is active here.
Only part of this genome's gene assignments is listed here.
Class: Genetic Information Processing > Folding, sorting and degradation

Interactions and regulation (reference wiring, genes placed by orthology):
* Key: -> activation, -| inhibition, => induced expression, =| repressed expression, --- binding, -+- dissociation, ..> indirect effect, -/- lost interaction, ... state change.
* pAbp --- 125960148 [TOB]
* pAbp -> Pop2

Genes:
* Pfk (125954902): 6-phosphofructokinase 1 [K00850; EC 2.7.1.11]
* PNPase (125953418): polyribonucleotide nucleotidyltransferase [K00962; EC 2.7.7.8]
* 125954995: poly(A)-specific ribonuclease [K01148; EC 3.1.13.4]
* Eno (125952356): enolase 1/2/3 [K01689; EC 4.2.1.11]
* Rrp45 (125951164): exosome complex component RRP45 [K03678]
* Hsc70-5 (125954263): molecular chaperone DnaK [K04043]
* 125948860: chaperonin GroEL [K04077; EC 5.6.1.7]
* Csl4 (125952418): exosome complex component CSL4 [K07573]
* Ski6 (125958227): exosome complex component RRP41 [K11600]
* PAN2 (125954040): PAB-dependent poly(A)-specific ribonuclease subunit 2 [K12571; EC 3.1.13.4]
* Not3 (125949908): CCR4-NOT transcription complex subunit 3 [K12580]
* Pop2 (125958219): CCR4-NOT transcription complex subunit 7/8 [K12581]
* Dcps (125956990): m7GpppX diphosphatase [K12584; EC 3.6.1.59]
* Dis3 (125957037): exosome complex exonuclease DIS3/RRP44 [K12585; EC 3.1.13.-]
* 125956213: exosome complex component RRP43 [K12586]
* 125957795: exosome complex component MTR3 [K12587]
* Rrp42 (125957634): exosome complex component RRP42 [K12589]
* Rrp46 (125948208): exosome complex component RRP46 [K12590]
* Rrp6 (125949259): exosome complex exonuclease RRP6 [K12591; EC 3.1.13.-]
* Mpp6 (125953901): M-phase phosphoprotein 6, animal type [K12593]
* Mtr4 (125952634): ATP-dependent RNA helicase DOB1 [K12598; EC 5.6.2.6]
* tst (125952473): antiviral helicase SKI2 [K12599; EC 5.6.2.6]
* 125952711: superkiller protein 3 [K12600]
* 125957248: WD repeat-containing protein 61 [K12602]
* twin (125947942): CCR4-NOT transcription complex subunit 6 [K12603; EC 3.1.13.4]
* Not1 (125959916): CCR4-NOT transcription complex subunit 1 [K12604]
* Rga (125950551): CCR4-NOT transcription complex subunit 2 [K12605]
* Rcd-1 (125956120): CCR4-NOT transcription complex subunit 9 [K12606]
* Not10 (125949832): CCR4-NOT transcription complex subunit 10 [K12607]
* DCP1 (125949885): mRNA-decapping enzyme 1B [K12611; EC 3.-.-.-]
* me31B (125952846): ATP-dependent RNA helicase DDX6/DHH1 [K12614; EC 5.6.2.7]
* pcm (125947887): 5'-3' exoribonuclease 1 [K12618; EC 3.1.13.-]
* Rat1 (125949256): 5'-3' exoribonuclease 2 [K12619; EC 3.1.13.-]
* LSm1 (125949064): U6 snRNA-associated Sm-like protein LSm1 [K12620]
* 125957893: U6 snRNA-associated Sm-like protein LSm2 [K12621]
* LSm3 (125952168): U6 snRNA-associated Sm-like protein LSm3 [K12622]
* 125960217: U6 snRNA-associated Sm-like protein LSm4 [K12623]
* 125954672: U6 snRNA-associated Sm-like protein LSm5 [K12624]
* 125957741: U6 snRNA-associated Sm-like protein LSm6 [K12625]
* LSm7 (125952108): U6 snRNA-associated Sm-like protein LSm7 [K12626]
* 125957252: U6 snRNA-associated Sm-like protein LSm8 [K12627]
* pAbp (125956495): polyadenylate-binding protein [K13126]
* 125960148: protein Tob/BTG [K14443]
